Glycogen biosynthesis in Massilia forsythiae

Class: Glycan biosynthesis. Proteins placed by automatic annotation (unreviewed entries).

Member: glucose-1-phosphate adenylyltransferase (EC 2.7.7.27). Genes: glgC (HH212_17200, A0A7Z2VZ50)
  alpha-D-glucose 1-phosphate + ATP + H(+) = ADP-alpha-D-glucose + diphosphate [RHEA:12120]
Member: starch synthase (EC 2.4.1.21). Genes: glgA (HH212_17195, A0A7Z2ZV68)
  [(1->4)-alpha-D-glucosyl](n) + ADP-alpha-D-glucose = [(1->4)-alpha-D-glucosyl](n+1) + ADP + H(+) [RHEA:18189]
Other members. Genes: glgB (HH212_17210, A0A7Z2ZWR6)
